# Cyanoamino acid metabolism - Microbacterium paraoxydans
KEGG pathway mpao00460
Organism: Microbacterium paraoxydans (Prokaryotes > Bacteria > Actinomycetota > Microbacterium)
Genes are placed on KEGG's reference pathway by orthology. The organism may not use every step.
Class: Metabolism > Metabolism of other amino acids

Reactions:
* Dhurrin => (S)-4-Hydroxymandelonitrile. Dhurrin + H2O <=> (S)-4-Hydroxymandelonitrile + beta-D-Glucose (R10035, EC 3.2.1.21). Catalysed by beta-glucosidase: IZR02_01810; beta-glucosidase: IZR02_01895, IZR02_09555, IZR02_11735.
* Glycine <=> L-Serine. 5,10-Methylenetetrahydrofolate + Glycine + H2O <=> Tetrahydrofolate + L-Serine (R00945, EC 2.1.2.1). Catalysed by glycine hydroxymethyltransferase: IZR02_04445.
* Prunasin => Mandelonitrile. Prunasin + H2O <=> Mandelonitrile + D-Glucose (R02558, EC 3.2.1.21). Catalysed by beta-glucosidase: IZR02_01810; beta-glucosidase: IZR02_01895, IZR02_09555, IZR02_11735.
* Amygdalin => Prunasin. Prunasin + D-Glucose <=> Amygdalin + H2O (R02985, EC 3.2.1.21). Catalysed by beta-glucosidase: IZR02_01810; beta-glucosidase: IZR02_01895, IZR02_09555, IZR02_11735.
* Lotaustralin => (2R)-2-Hydroxy-2-methylbutanenitrile. Lotaustralin + H2O <=> (2R)-2-Hydroxy-2-methylbutanenitrile + beta-D-Glucose (R10039, EC 3.2.1.21). Catalysed by beta-glucosidase: IZR02_01810; beta-glucosidase: IZR02_01895, IZR02_09555, IZR02_11735.
* Linamarin => Acetone cyanohydrin. Linamarin + H2O <=> Acetone cyanohydrin + beta-D-Glucose (R10040, EC 3.2.1.21). Catalysed by beta-glucosidase: IZR02_01810; beta-glucosidase: IZR02_01895, IZR02_09555, IZR02_11735.
